Organism: Chara braunii
Source: MapMan bin assignment (PLAZA 5.0)

Genes assigned to this bin (1):
- CBR_g26176

MapMan bin: Protein translocation > nucleus > nucleocytoplasmic transport > nuclear pore complex (NPC) > outer ring > scaffold nucleoporin (SEH1)
Identifier: 23.5.1.1.1.7
Parent bin: Protein translocation > nucleus > nucleocytoplasmic transport > nuclear pore complex (NPC) > outer ring
